Organism: Davidia involucrata
Source: MapMan bin assignment (PLAZA 5.0)

Genes assigned to this bin (1):
- Dinv30000

MapMan bin: Coenzyme metabolism > NAD/NADP biosynthesis > Preiss-Handler salvage pathway > nicotinate phosphoribosyltransferase (NAPRT)
Identifier: 7.9.2.2
Parent bin: Coenzyme metabolism > NAD/NADP biosynthesis > Preiss-Handler salvage pathway
